RNA processing > organelle machinery > RNA modification > A-to-I RNA editing
Vaccinium macrocarpon, MapMan bin assignment (PLAZA 5.0)

Identifier: 16.11.3.4
Parent bin: RNA processing > organelle machinery > RNA modification
Child terms with annotated genes: RNA processing > organelle machinery > RNA modification > A-to-I RNA editing > chloroplast-tRNA adenosine deaminase (1)

RNA processing > organelle machinery > RNA modification > A-to-I RNA editing > chloroplast-tRNA adenosine deaminase (1):
- vmacro10503
